Pyridoxine 5'-phosphate biosynthesis in Paraburkholderia solisilvae

Class: Cofactor biosynthesis. Proteins placed by automatic annotation (unreviewed entries).

Sub-pathway: pyridoxine 5'-phosphate from D-erythrose 4-phosphate
Step 3 of 5: phosphoserine transaminase (EC 2.6.1.52). Genes: serC_2 (LMG29739_04220, A0A6J5EFB6)
  O-phospho-L-serine + 2-oxoglutarate = 3-phosphooxypyruvate + L-glutamate [RHEA:14329]
  4-(phosphooxy)-L-threonine + 2-oxoglutarate = (R)-3-hydroxy-2-oxo-4-phosphooxybutanoate + L-glutamate [RHEA:16573]
Step 3 of 5: phosphoserine transaminase (EC 2.6.1.52). Genes: serC_1 (LMG29739_01211, A0A6J5DE01)
  4-(phosphooxy)-L-threonine + 2-oxoglutarate = (R)-3-hydroxy-2-oxo-4-phosphooxybutanoate + L-glutamate [RHEA:16573]
  O-phospho-L-serine + 2-oxoglutarate = 3-phosphooxypyruvate + L-glutamate [RHEA:14329]
Step 4 of 5: 4-hydroxythreonine-4-phosphate dehydrogenase (EC 1.1.1.262). Genes: pdxA (LMG29739_01169, A0A6J5DD05)
  4-(phosphooxy)-L-threonine + NAD(+) = 3-amino-2-oxopropyl phosphate + CO2 + NADH [RHEA:32275]
Step 5 of 5: pyridoxine 5'-phosphate synthase (EC 2.6.99.2). Genes: pdxJ (LMG29739_00703, A0A6J5D6S6)
  3-amino-2-oxopropyl phosphate + 1-deoxy-D-xylulose 5-phosphate = pyridoxine 5'-phosphate + phosphate + 2 H2O + H(+) [RHEA:15265]
